One subsystem of AGORA2 Clostridioides mangenotii LM2, a genome-scale metabolic model of Clostridioides mangenotii LM2, version 2.01: 19 reactions and 11 genes.

1. dihydroneopterin aldolase, EC 4.1.2.25
   Dihydroneopterin -> 2-Amino-4-hydroxy-6-hydroxymethyl-7,8-dihydropteridine + glycolaldehyde  (cytosol)
   Genes: P160_RS0106710
   MetaNetX MNXR1567

2. dihydropteroate synthase, EC 2.5.1.15
   2-Amino-4-hydroxy-6-hydroxymethyl-7,8-dihydropteridine + 4-Aminobenzoate -> Dihydropteroate + Water  (cytosol)
   Genes: P160_RS0106705
   MetaNetX MNXR1587

3. dihydrofolate synthase, EC 6.3.2.12
   ATP + Dihydropteroate + L-glutamate -> ADP + 7,8-Dihydrofolate + proton + hydrogenphosphate  (cytosol)
   Genes: P160_RS0102160 and P160_RS0102160
   MetaNetX MNXR32670

4. dihydrofolate reductase, EC 1.5.1.3
   7,8-Dihydrofolate + Nicotinamide adenine dinucleotide phosphate <-> Folate + Nicotinamide adenine dinucleotide phosphate - reduced  (cytosol)
   Genes: P160_RS0103015
   MetaNetX MNXR2269

5. Dihydrofolate Reductase, EC 1.5.1.3
   7,8-Dihydrofolate + proton + Nicotinamide adenine dinucleotide phosphate - reduced <-> Nicotinamide adenine dinucleotide phosphate + 5,6,7,8-Tetrahydrofolate  (cytosol)
   Genes: P160_RS0103015
   Rhea 15012; KEGG R00939; MetaNetX MNXR97401

6. TetrahydrofolateL-glutamate gamma-ligase (ADP-forming), EC 6.3.2.17
   ATP + L-glutamate + 5,6,7,8-Tetrahydrofolate -> ADP + proton + hydrogenphosphate + Tetrahydrofolyl-[Glu](2)  (cytosol)
   Genes: P160_RS0102160 and P160_RS0102160
   MetaNetX MNXR82872

7. Formate-Tetrahydrofolate Ligase, EC 6.3.2.17
   ATP + Formate + 5,6,7,8-Tetrahydrofolate -> 10-Formyltetrahydrofolate + ADP + hydrogenphosphate  (cytosol)
   Genes: P160_RS0111760
   MetaNetX MNXR2319

8. Folylpolyglutamate Synthetase (10Fthf), EC 6.3.2.17
   10-Formyltetrahydrofolate + ATP + 4 L-glutamate -> 10-formyltetrahydrofolate-[Glu](5) + ADP + 3 Water + proton + hydrogenphosphate  (cytosol)
   Genes: P160_RS0102160 and P160_RS0102160
   MetaNetX MNXR81305

9. Methenyltetrahydrofolate Cyclohydrolase, EC 3.5.4.9
   Water + 5,10-Methenyltetrahydrofolate <-> 10-Formyltetrahydrofolate + proton  (cytosol)
   Genes: P160_RS0111760 or (P160_RS0111750 and P160_RS0111750)
   Rhea 23703; KEGG R01655; MetaNetX MNXR101748

10. 2-amino-4-hydroxy-6-hydroxymethyldihydropteridine diphosphokinase, EC 2.7.6.3
   2-Amino-4-hydroxy-6-hydroxymethyl-7,8-dihydropteridine + ATP -> 2-Amino-4-hydroxy-6-hydroxymethyl-7,8-dihydropteridine diphosphate + AMP + proton  (cytosol)
   Genes: P160_RS0106715
   MetaNetX MNXR55638

11. dihydropteroate synthase, EC 2.5.1.15
   2-Amino-4-hydroxy-6-hydroxymethyl-7,8-dihydropteridine diphosphate + 4-Aminobenzoate -> Dihydropteroate + Diphosphate  (cytosol)
   Genes: P160_RS0106705
   MetaNetX MNXR69004

12. Formiminotetrahydrofolate Cyclodeaminase (Ec 4.3.1.4), EC 3.2.1.18
   5-Formiminotetrahydrofolate + 2 proton <-> 5,10-Methenyltetrahydrofolate + Ammonium  (cytosol)
   Genes: P160_RS0111755
   MetaNetX MNXR82885

13. Methylenetetrahydrofolate Dehydrogenase (NADP), EC 1.5.1.5
   5,10-Methylenetetrahydrofolate + Nicotinamide adenine dinucleotide phosphate <-> 5,10-Methenyltetrahydrofolate + Nicotinamide adenine dinucleotide phosphate - reduced  (cytosol)
   Genes: P160_RS0111750 and P160_RS0111750
   Rhea 22815; KEGG R01220; MetaNetX MNXR101749

14. 5-Formethyltetrahydrofolate Cyclo-Ligase, EC 6.3.3.2
   5-formyltetrahydrofolate(2-) + ATP -> ADP + 5,10-Methenyltetrahydrofolate + hydrogenphosphate  (cytosol)
   Genes: P160_RS0101490
   Rhea 10491; KEGG R02301; MetaNetX MNXR99668

15. methylenetetrahydrofolate reductase NADPH2, EC 1.5.1.20
   5-Methyltetrahydrofolate + Nicotinamide adenine dinucleotide phosphate <-> 2 proton + 5,10-Methylenetetrahydrofolate + Nicotinamide adenine dinucleotide phosphate - reduced  (cytosol)
   Genes: P160_RS0111740
   MetaNetX MNXR3645

16. GTP 7, 8-8, 9-Dihydrolase, EC 3.5.4.16
   GTP + Water -> Formamidopyrimidine nucleoside triphosphate  (cytosol)
   Genes: P160_RS0106700
   MetaNetX MNXR2834

17. Formamidopyrimidine Nucleoside Triphosphate 7, 8-8, 9-Dihydrolase, EC 3.5.4.16
   Formamidopyrimidine nucleoside triphosphate + Water -> 2,5-Diaminopyrimidine nucleoside triphosphate + Formate + proton  (cytosol)
   Genes: P160_RS0106700
   MetaNetX MNXR85297

18. GTP 7, 8-8, 9-Dihydrolase, EC 3.5.4.16
   2,5-Diaminopyrimidine nucleoside triphosphate -> 2,5-Diamino-6-(5-triphosphoryl-3,4-trihydroxy-2-oxopentyl)- amino-4-oxopyrimidine  (cytosol)
   Genes: P160_RS0106700
   MetaNetX MNXR74388

19. 2-Amino-4-Hydroxy-6- (Erythro-1, 2, 3-Trihydroxypropyl) Dihydropteridine Triphosphate 7, 8-8, 9-Dihydrolase, EC 3.5.4.16
   7,8-dihydroneopterin 3-triphosphate(4-) + Water -> 2,5-Diamino-6-(5-triphosphoryl-3,4-trihydroxy-2-oxopentyl)- amino-4-oxopyrimidine  (cytosol)
   Genes: P160_RS0106700
   MetaNetX MNXR74304

Subsystem: Folate metabolism